Protein modification > targeting peptide maturation > endomembrane system > gamma secretase complex > component PEN2
Zea mays, MapMan bin assignment (MapMan store resource 537)

Identifier: 18.11.1.5.3
Parent bin: Protein modification > targeting peptide maturation > endomembrane system > gamma secretase complex

Genes assigned to this bin (1):
- LOC100277447 (putative gamma-secretase subunit PEN-2)
